L-arginine biosynthesis in Ornithinimicrobium avium

Class: Amino-acid biosynthesis. Proteins placed by automatic annotation (unreviewed entries).

Sub-pathway: carbamoyl phosphate from bicarbonate
Step 1 of 1: carbamoyl-phosphate synthase (glutamine-hydrolyzing) (EC 6.3.5.5). Genes: carA (DV701_01975, A0A345NJ78)
  hydrogencarbonate + L-glutamine + 2 ATP + H2O = carbamoyl phosphate + L-glutamate + 2 ADP + phosphate + 2 H(+) [RHEA:18633]
  L-glutamine + H2O = L-glutamate + NH4(+) [RHEA:15889]
Step 1 of 1: carbamoyl-phosphate synthase (glutamine-hydrolyzing) (EC 6.3.5.5); carbamoyl-phosphate synthase (ammonia) (EC 6.3.4.16). Genes: carB (DV701_01980, A0A345NJ79)
  hydrogencarbonate + L-glutamine + 2 ATP + H2O = carbamoyl phosphate + L-glutamate + 2 ADP + phosphate + 2 H(+) [RHEA:18633]
  hydrogencarbonate + NH4(+) + 2 ATP = carbamoyl phosphate + 2 ADP + phosphate + 2 H(+) [RHEA:18029]

Sub-pathway: L-arginine from L-ornithine and carbamoyl phosphate
Step 2 of 3: argininosuccinate synthase (EC 6.3.4.5). Genes: argG (DV701_16785, A0A345NR88)
  L-citrulline + L-aspartate + ATP = 2-(N(omega)-L-arginino)succinate + AMP + diphosphate + H(+) [RHEA:10932]
Step 3 of 3: argininosuccinate lyase (EC 4.3.2.1). Genes: argH (DV701_01770, A0A345NJ48)
  2-(N(omega)-L-arginino)succinate = fumarate + L-arginine [RHEA:24020]

Not placed at a step:
Other members. Genes: argR (DV701_01765, A0A345NJ47)
